Guanine degradation in Inquilinus limosus

Class: Purine metabolism. Proteins placed by automatic annotation (unreviewed entries).

Sub-pathway: xanthine from guanine
Step 1 of 1: guanine deaminase (EC 3.5.4.3). Genes: BWR60_04805 (A0A211ZT32)
  guanine + H2O + H(+) = xanthine + NH4(+) [RHEA:14665]
